Organism: Homo sapiens

Components:
1. UPK1A (Uroplakin-1a, UniProt O00322)
2. OPLAH (5-oxoprolinase, UniProt O14841)
3. ALDH1A1 (Aldehyde dehydrogenase 1A1, UniProt P00352)

hu.MAP: huMAP3_13084.1
Evidence: machine learning method evidence used in automatic assertion (ECO:0008004)

Complex: Predicted complex ALDH1A1-OPLAH-UPK1A
Complex Portal accession: CPX-21062